One subsystem of Gut microbiome atlas model msp_0068, a genome-scale metabolic model of [Eubacterium] rectale (metagenomic species pangenome msp_0068): 20 reactions.
The model file names no subsystems; reactions are grouped by the subsystem or pathway that their identifiers have in BiGG, VMH, KEGG or MetaCyc, so a group may be only a fragment of its pathway.

reaction | equation | compartment | EC | gene rule | PMID
Hexosaminidase | H2O + Chitobiose => 2 N-Acetyl-D-glucosamine | cytosol | 3.2.1.52 | - | -
Protein-N(pai)-phosphohistidine:sugar N(pai)-phosphotransferase | H+ + N-Acetyl-D-glucosamine + Protein N-pros-phosphohistidine => N-Acetyl-D-glucosamine 6-phosphate + Protein histidine | cytosol | 2.7.1.69 | - | -
N-Acetyl-D-glucosamine-6-phosphate amidohydrolase | H2O + N-Acetyl-D-glucosamine 6-phosphate => Acetate + D-Glucosamine phosphate | cytosol | 3.5.1.25 | - | -
D-Glucosamine-6-phosphate ketol-isomerase(deaminating) | H2O + D-Glucosamine phosphate <=> NH3 + D-fructose-6-phosphate | cytosol | 3.5.99.6 | - | -
D-Glucosamine 1-phosphate 1,6-phosphomutase | D-Glucosamine1-phosphate <=> D-Glucosamine phosphate | cytosol | 5.4.2.10, 5.4.2.2 | - | -
CDPglucose 4,6-hydro-lyase | CDP-glucose => H2O + CDP-4-dehydro-6-deoxy-D-glucose | cytosol | 4.2.1.45 | - | -
CTP:N-acylneuraminate cytidylyltransferase | CTP + NeuNGc => PPi + CMP-NeuNGc | cytosol | 2.7.7.43 | - | -
rxn02974 | NADPH + H+ + CDP-4-dehydro-3,6-dideoxy-D-glucose => NADP + CDPparatose | cytosol | 1.-.-.-, 1.1.1.342 | - | -
N-Acetylneuraminate 9-phosphate pyruvate-lyase | H2O + Phosphoenolpyruvate + N-Acetylmannosamine 6-phosphate => Phosphate + H+ + N-Acetylneuraminate 9-phosphate | cytosol | 2.5.1.56, 2.5.1.57 | - | -
Acetyl-CoA:D-glucosamine-1-phosphate N-acetyltransferase | Acetyl-CoA + D-Glucosamine1-phosphate => CoA + H+ + N-Acetyl-D-glucosamine1-phosphate | cytosol | 2.3.1.157, 2.3.1.4 | - | -
UTP:N-acetyl-alpha-D-glucosamine-1-phosphate uridylyltransferase | UTP + N-Acetyl-D-glucosamine1-phosphate <=> PPi + UDP-N-acetylglucosamine | cytosol | 2.7.7.23 | - | -
UDP-N-acetyl-D-glucosamine 2-epimerase | UDP-N-acetylglucosamine <=> UDP-N-acetyl-D-mannosamine | cytosol | 5.1.3.14 | - | -
rxn01953 | H2O + UDP-N-acetyl-D-mannosamine => UDP + N-Acetyl-D-mannosamine | cytosol | 3.1.4.-, 5.1.3.14 | - | -
N-Acetylneuraminate pyruvate-lyase (pyruvate-phosphorylating) | H2O + Phosphoenolpyruvate + N-Acetyl-D-mannosamine => Phosphate + H+ + Neu5Ac | cytosol | 2.5.1.56, 4.1.3.19 | - | -
CTP:N-acylneuraminate cytidylyltransferase | CTP + Neu5Ac => PPi + CMP-N-acetylneuraminate | cytosol | 2.7.7.43 | - | -
N-Acetylneuraminate pyruvate-lyase | Neu5Ac <=> Pyruvate + N-Acetyl-D-mannosamine | cytosol | 4.1.3.3 | - | -
Phosphoenolpyruvate:UDP-N-acetyl-D-glucosamine | UDP-N-acetylglucosamine + Phosphoenolpyruvate <=> Phosphate + H+ + UDP-N-acetylglucosamine enolpyruvate | cytosol | 2.5.1.7 | - | -
UDP-N-acetylmuramate:NADP+ oxidoreductase | NADH + H+ + UDP-N-acetylglucosamine enolpyruvate => NAD + UDP-MurNAc | cytosol | 1.1.1.158 | - | -
UDP-N-acetylmuramate:NADP+ oxidoreductase | NADPH + H+ + UDP-N-acetylglucosamine enolpyruvate => NADP + UDP-MurNAc | cytosol | 1.1.1.158 | - | -
rxn07474 | 2-Oxoglutarate + UDP-L-Ara4N => L-Glutamate + UDP-L-Ara4O | cytosol | 2.6.1.- | - | -

Subsystem: Amino sugar and nucleotide sugar metabolism